Organism: Oryza sativa ssp. japonica
Source: MapMan bin assignment (PLAZA 5.0)

Genes assigned to this bin (5):
- LOC4327295 (UDP-glucuronic acid decarboxylase 4)
- LOC4327367 (UDP-glucuronic acid decarboxylase 1)
- LOC4332424 (UDP-glucuronic acid decarboxylase 6)
- LOC4332441 (UDP-glucuronic acid decarboxylase 1)
- LOC4338546 (UDP-glucuronic acid decarboxylase 2)

MapMan bin: Carbohydrate metabolism > nucleotide sugar biosynthesis > UDP-D-xylose biosynthesis > UDP-D-glucuronic acid decarboxylase
Identifier: 3.13.5.1
Parent bin: Carbohydrate metabolism > nucleotide sugar biosynthesis > UDP-D-xylose biosynthesis
